Organism: Chlamydomonas reinhardtii
Source: ChlamyCyc 9.0 (computationally predicted pathway/genome database)

Reactions in order:
1. glycerone phosphate + NAD(P)H + H+ => sn-glycerol 3-phosphate + NAD(P)+ (EC 1.1.1.94)
   enzyme: glycerol-3-phosphate dehydrogenase, encoded by Cre09.g387763; evidence: computational
2. an acyl-[acyl-carrier protein] + sn-glycerol 3-phosphate => a 1-acyl-sn-glycerol 3-phosphate + a soluble [acyl-carrier protein] (EC 2.3.1.15)
   enzyme: acyl-acp:sn-glycerol-3-phosphate 1-O-acyltransferase, encoded by Cre02.g143000, Cre06.g273250; evidence: computational
3. a 1-acyl-sn-glycerol 3-phosphate + an acyl-[acyl-carrier protein] => a 1,2-diacyl-sn-glycerol 3-phosphate + a soluble [acyl-carrier protein] (EC 2.3.1.51)
   no enzyme is linked to this step in the database
4. CTP + a 1,2-diacyl-sn-glycerol 3-phosphate + H+ => a CDP-diacylglycerol + diphosphate (EC 2.7.7.41)
   enzyme: CTP:phosphatidate cytidyltransferase, encoded by Cre03.g186200, Cre10.g436900, Cre12.g489050; evidence: computational

Genes (6): Cre09.g387763, Cre02.g143000, Cre06.g273250, Cre03.g186200, Cre10.g436900, Cre12.g489050

Pathway name: CDP-diacylglycerol biosynthesis II

Identifier: PWY0-1319
Pathway class: CDP-diacylglycerol Biosynthesis
Part of: phosphatidylglycerol biosynthesis I (plastidic)
Linked pathways: glycerone phosphate -> glycolysis I (from glucose 6-phosphate)
Evidence: computational

Summary:
Supporting evidence for this pathway in Chlamydomonas reinhardtii: This pathway is on the list of Common Viridiplantae Pathways (CVP) generated for the COMET project, which includes pathways that are thought to be present in all or most Viridiplantae species including algae. All UPP pathways are automatically imported into databases regardless of Pathologic predictions.

Summary from MetaCyc:

General Background

Phospholipids are important membrane components. Most of the phospholipids belong to the category of phosphoglycerides. The simplest phosphoglycerides, which are known as phosphatidates, are composed of a glycerol molecule attached to two fatty acids and one phosphate group. The carboxyl group of each fatty acid is esterified to the hydroxyl groups on carbon-1 and carbon-2 of the glycerol molecule, while the phosphate group is attached to carbon-3 by an ester link. Phosphatidates are precursors for many phosphoglycerides found in animals, plants and yeast, including a phosphatidylinositol, a 3-sn-phosphatidyl-L-serine, an L-1-phosphatidylethanolamine, and a cardiolipin.

As part of the synthesis of phosphoglycerides, either the phosphatidate or the modifying compound need to be activated by CTP. In some cases, the modifying compound is activated, as in the case of choline and ethanolamine, which form CDP-choline and CDP-ethanolamine, respectively. However, in the case of other compounds, such as L-serine and myo-inositol, the phosphatidate is activated first, forming a CDP-diacylglycerol, which then reacts with the modifying compound to form the phosphoglyceride.

About This Pathway

This pathway describes the biosynthesis of a CDP-diacylglycerol in some Gram-negative bacteria (primarily the Gammaproteobacteria) as well as the chloroplasts of green plants. In this pathway the production of the intermediate a 1-acyl-sn-glycerol 3-phosphate is catalyzed by a type of the membrane-bound enzyme glycerol-3-phosphate acyltransferase that uses an acyl-[acyl-carrier protein] as the acyl donor.

Bacteria enzymes that can utilze an acyl-[acyl-carrier protein] are found only in some Gram-negative bacteria. They are encoded by the EG10740 gene, and can also utilize a long-chain acyl-CoA thioesters. The plasitidic enzyme can use only an acyl-[acyl-carrier protein] [PMID 9370311].

The addition of the second acyl moiety is catalyzed by 1-acylglycerol-3-phosphate O-acyltransferase. The bacterial enzyme, which is universally expressed in all bacteria, is encoded by EG11377. As in the case of PlsB, it can utilize either a fatty acyl-[acp] or an acyl-CoA thioester as the acyl donor.

A pathway that describes the usage of acyl-CoA donors can be found at CDP-diacylglycerol biosynthesis I. It should be noted that most bacteria utilize a different route for the synthesis of a 1-acyl-sn-glycerol 3-phosphate, as described in CDP-diacylglycerol biosynthesis III.

More information can be found in superpathway of phospholipid biosynthesis II (plants).
